Organism: Anaerobutyricum hallii. Proteins placed by automatic annotation (unreviewed entries).

Sub-pathway: CO(2) and NH(3) from carbamoyl phosphate
Step 1 of 1: carbamate kinase (EC 2.7.2.2). Genes: DW833_14580 (A0A173RJN2), arcC (DW833_09175, A0A173S347), EHLA_0801 (A0A285PPK7)
  hydrogencarbonate + NH4(+) + ATP = carbamoyl phosphate + ADP + H2O + H(+) [RHEA:10152]

Pathway: carbamoyl phosphate degradation (metabolic intermediate metabolism) in Anaerobutyricum hallii.
